Organism: Terfezia boudieri ATCC MYA-4762. Proteins placed by automatic annotation (unreviewed entries).

Sub-pathway: L-alanine and anthranilate from L-kynurenine
Step 1 of 1: kynureninase (EC 3.7.1.3). Genes: BNA5 (L211DRAFT_828979, A0A3N4LJ91)
  3-hydroxy-L-kynurenine + H2O = 3-hydroxyanthranilate + L-alanine + H(+) [RHEA:25143]
  L-kynurenine + H2O = anthranilate + L-alanine + H(+) [RHEA:16813]

Pathway: L-kynurenine degradation (amino-acid degradation) in Terfezia boudieri ATCC MYA-4762.
